Alternate Carbon Metabolism in Streptomyces yerevanensis NRRL B 16943
Subsystem of EMBL GEMs Streptomyces yerevanensis NRRL B 16943, a genome-scale metabolic model of Streptomyces yerevanensis NRRL B 16943. It holds 125 reactions and 145 genes.
The model file names no subsystems; reactions are grouped by the subsystem or pathway that their identifiers have in BiGG, VMH, KEGG or MetaCyc, so a group may be only a fragment of its pathway.

- (S)-Propane-1,2-diol [extracellular space] <-> (S)-Propane-1,2-diol [cytosol]. S-Propane-1,2-diol facilitated transport, encoded by WP_033320120.1.
- H+ + L-Lactaldehyde + NADH <-> (S)-Propane-1,2-diol + NAD+ in the cytosol. Lacaldehyde reductase (S-propane-1,2-diol forming) (EC 1.1.1.77), encoded by WP_033321625.1.
- H+ + NADH + 2-Dehydro-D-gluconate -> D-Gluconate + NAD+ in the cytosol. 2-dehydro-D-gluconate reductase (NADH), encoded by WP_078491835.1.
- 5-Dehydro-D-gluconate + H+ + NADPH <-> D-Gluconate + NADP+ in the cytosol. 5-dehydro-D-gluconate reductase (EC 1.1.1.69), encoded by WP_033328558.1.
- ATP + D-Gluconate -> 6-Phospho-D-gluconate + ADP + H+ in the cytosol. Gluconokinase (EC 2.7.1.12), encoded by WP_033328560.1.
- H+ + NADPH + 2-Dehydro-D-gluconate -> D-Gluconate + NADP+ in the cytosol. 2-dehydro-D-gluconate reductase (NADPH) (EC 1.1.1.215), encoded by WP_078491835.1.
- H2O + 2-Hydroxyhepta-2-4-dienedioate -> 2,4-Dihydroxyhept-2-enedioate in the cytosol. 2hh24dd hydratase, encoded by WP_033318190.1 or WP_033324018.1.
- 2,4-Dihydroxyhept-2-enedioate -> Pyruvate + Succinic semialdehyde in the cytosol. 2,4-dihydroxyhept-2-ene-1,7-dioic acid aldolase (EC 4.1.2.52), encoded by WP_051744345.1.
- 2-Dehydro-3-deoxy-D-galactonate 6-phosphate <-> Glyceraldehyde 3-phosphate + Pyruvate in the cytosol. 2-dehydro-3-deoxy-6-phosphogalactonate aldolase (EC 4.1.2.55), no gene assigned.
- D-Tagatose 1,6-biphosphate <-> Dihydroxyacetone phosphate + Glyceraldehyde 3-phosphate in the cytosol. Tagatose-bisphosphate aldolase (EC 4.1.2.40), no gene assigned.
- L-Rhamnulose 1-phosphate <-> Dihydroxyacetone phosphate + L-Lactaldehyde in the cytosol. Rhamnulose-1-phosphate aldolase (EC 4.1.2.19), no gene assigned.
- H2O + L-Lactaldehyde + NAD+ -> 2 H+ + L-Lactate + NADH in the cytosol. Lactaldehyde dehydrogenase (EC 1.2.1.22), encoded by WP_033318485.1 or WP_033321685.1 or WP_033322886.1 or WP_033328565.1 or WP_051745168.1 or WP_051745337.1.
- 3-hydroxycinnamic acid + H+ + NADH + O2 -> 2,3-dihydroxicinnamic acid + H2O + NAD+ in the cytosol. 3-hydroxycinnamate hydroxylase (EC 1.14.13.127), encoded by WP_051744397.1.
- 2,3-dihydroxicinnamic acid + O2 -> H+ + 2-hydroxy-6-ketononatrienedioate in the cytosol. 2,3-dihydroxycinnamate 1,2-dioxygenase (EC 1.13.11.16), encoded by WP_033319221.1.
- H2O + 2-hydroxy-6-ketononatrienedioate -> Fumarate + H+ + 2-Oxopent-4-enoate in the cytosol. 2-hydroxy-6-ketononotrienedioate hydrolase (EC 3.7.1.14), encoded by WP_033319383.1.
- H2O + 2-Oxopent-4-enoate -> 4-Hydroxy-2-oxopentanoate in the cytosol. 2-oxopent-4-enoate hydratase (EC 4.2.1.80), encoded by WP_033318190.1 or WP_033319377.1.
- 4-Hydroxy-2-oxopentanoate -> Acetaldehyde + Pyruvate in the cytosol. 4-hydroxy-2-oxopentanoate aldolase (EC 4.1.3.39), encoded by WP_033319217.1.
- Acetaldehyde + H2O + NAD+ -> Acetate + 2 H+ + NADH in the cytosol. Aldehyde dehydrogenase (acetaldehyde, NAD) (EC 1.2.1.5), encoded by WP_033318245.1 or WP_033318485.1 or WP_033321685.1 or WP_033321984.1 or WP_033322886.1 or WP_051744395.1 or WP_051745337.1 or WP_078491538.1 or (WP_033318245.1 and WP_033321588.1).
- Acetaldehyde + H2O + NADP+ -> Acetate + 2 H+ + NADPH in the cytosol. Aldehyde dehydrogenase (acetaldehyde, NADP) (EC 1.2.1.5), encoded by WP_033319026.1 or WP_033322886.1.
- 3-(3-hydroxy-phenyl)propionate + H+ + NADH + O2 -> 3-(2,3-Dihydroxyphenyl)propanoate + H2O + NAD+ in the cytosol. 3-(3-hydroxy-phenyl)propionate hydroxylase (EC 1.14.13.127), encoded by WP_051744397.1.
- 3-(2,3-Dihydroxyphenyl)propanoate + O2 -> H+ + 2-Hydroxy-6-oxonona-2,4-diene-1,9-dioate in the cytosol. 2,3-dihydroxypheylpropionate 1,2-dioxygenase (EC 1.13.11.16), encoded by WP_033319221.1.
- H2O + 2-Hydroxy-6-oxonona-2,4-diene-1,9-dioate -> H+ + 2-Oxopent-4-enoate + Succinate in the cytosol. 2-hydroxy-6-ketonona-2,4-dienedioic acid hydrolase (EC 3.7.1.14), encoded by WP_033319383.1.
- Succinyl-CoA + 3-Methylbutanoic acid <-> Succinate + Isovaleryl-CoA in the cytosol. 3-oxoacid CoA-transferase (Succinyl-CoA: 3-methylbutanoate), no gene assigned.
- 4-Methyl-2-oxopentanoate + CoA + Ferredoxin (oxidized form 4:2) <-> CO2 + H+ + Isovaleryl-CoA + Ferredoxin (reduced form 4:2) in the cytosol. 4-methyl-2-oxopentaoate dehydrogenase (ferredoxin), no gene assigned.
- (S)-3-Methyl-2-oxopentanoate + CoA + Ferredoxin (oxidized form 4:2) <-> CO2 + H+ + 2-Methylbutanoyl-CoA + Ferredoxin (reduced form 4:2) in the cytosol. 3-methyl-2-oxopentanoate dehydrogenase (ferredoxin), no gene assigned.
- Arbutin 6-phosphate + H2O -> D-Glucose 6-phosphate + Hydroquinone in the cytosol. Arbutin 6-phosphate glucohydrolase (EC 3.2.1.86), encoded by WP_033318317.1 or WP_033320844.1 or WP_033322814.1 or WP_033325104.1.
- D-Glucose 1-phosphate <-> D-Glucose 6-phosphate in the cytosol. Phosphoglucomutase (EC 5.4.2.5), encoded by WP_033318614.1 or WP_033318680.1 or WP_033319431.1.
- D-Glucose 6-phosphate + UDPglucose -> H+ + Alpha,alpha'-Trehalose 6-phosphate + UDP in the cytosol. Alpha,alpha-trehalose-phosphate synthase (UDP-forming) (EC 2.4.1.15), encoded by WP_033322386.1.
- H2O + Alpha,alpha'-Trehalose 6-phosphate -> D-Glucose 6-phosphate + D-Glucose in the cytosol. Trehalose-6-phosphate hydrolase (EC 3.2.1.93), encoded by WP_078491844.1.
- D-Glucose <-> D-Fructose in the cytosol. Xylose isomerase (EC 5.3.1.5), encoded by WP_033322893.1.
- ATP + D-Fructose -> ADP + D-Fructose 6-phosphate + H+ in the cytosol. Hexokinase (D-fructose:ATP) (EC 2.7.1.4), encoded by WP_033317931.1 or WP_051745155.1.
- D-Mannitol 1-phosphate + NAD+ <-> D-Fructose 6-phosphate + H+ + NADH in the cytosol. Mannitol-1-phosphate 5-dehydrogenase (EC 1.1.1.17), encoded by WP_051745021.1.
- D-Mannose 6-phosphate <-> D-Fructose 6-phosphate in the cytosol. Mannose-6-phosphate isomerase (EC 5.3.1.8), encoded by WP_033326690.1 or WP_033327117.1.
- H2O + Alpha,alpha'-Trehalose 6-phosphate -> Phosphate + Trehalose in the cytosol. Trehalose-phosphatase (EC 3.1.3.12), encoded by WP_033322385.1 or (WP_033319833.1 and WP_033322385.1).
- Trehalose <-> Maltose in the cytosol. Maltose trehalose isomerase (EC 5.4.99.16), encoded by WP_033320968.1 or WP_033320969.1.
- Maltose + Maltotriose -> D-Glucose + Maltotetraose in the cytosol. Amylomaltase (maltotriose) (EC 2.4.1.25), encoded by WP_033327991.1.
- Maltose + Maltotetraose -> D-Glucose + Maltopentaose in the cytosol. Amylomaltase (maltotetraose) (EC 2.4.1.25), encoded by WP_033327991.1.
- Maltose + Maltopentaose -> D-Glucose + Maltohexaose in the cytosol. Amylomaltase (maltopentaose) (EC 2.4.1.25), encoded by WP_033327991.1.
- Maltose + Maltohexaose -> D-Glucose + Maltoheptaose in the cytosol. Amylomaltase (maltohexaose) (EC 2.4.1.25), encoded by WP_033327991.1.
- H2O + Maltoheptaose -> D-Glucose + Maltohexaose in the cytosol. Maltodextrin glucosidase (maltoheptaose) (EC 3.2.1.20), encoded by WP_033321157.1.
- H2O + Maltohexaose -> D-Glucose + Maltopentaose in the cytosol. Maltodextrin glucosidase (maltohexaose) (EC 3.2.1.20), encoded by WP_033321157.1.
- H2O + Maltopentaose -> D-Glucose + Maltotetraose in the cytosol. Maltodextrin glucosidase (maltopentaose) (EC 3.2.1.74), encoded by WP_033321157.1.
- H2O + Maltotetraose -> D-Glucose + Maltotriose in the cytosol. Maltodextrin glucosidase (maltotetraose), encoded by WP_033321157.1.
- H2O + Maltotriose -> D-Glucose + Maltose in the cytosol. Maltodextrin glucosidase (maltotriose) (EC 3.2.1.20), encoded by WP_033321157.1.
- N-acetylmuramate 6-phosphate + H2O -> N-Acetyl-D-glucosamine 6-phosphate + D-Lactate in the cytosol. N-acetylmuramate 6-phosphate hydrolase (EC 4.2.1.126), encoded by WP_033322406.1.
- N-Acetyl-D-glucosamine 6-phosphate + H2O -> Acetate + D-Glucosamine 6-phosphate in the cytosol. N-acetylglucosamine-6-phosphate deacetylase (EC 3.5.1.25), encoded by WP_033322379.1.
- D-Glucosamine 6-phosphate + H2O -> D-Fructose 6-phosphate + Ammonium in the cytosol. Glucosamine-6-phosphate deaminase (EC 3.5.99.6), encoded by WP_033318712.1 or WP_033320053.1.
- N-Acetyl-D-mannosamine 6-phosphate <-> N-Acetyl-D-glucosamine 6-phosphate in the cytosol. N-acetylmannosamine 6-phosphate epimerase (EC 5.1.3.9), no gene assigned.
- Adenosine + H2O -> Adenine + D-Ribose in the cytosol. Adenosine hydrolase (EC 3.2.2.8), encoded by WP_051744551.1.
- ATP + D-Ribose -> ADP + H+ + Alpha-D-Ribose 5-phosphate in the cytosol. Ribokinase (EC 2.7.1.15), encoded by WP_033320836.1 or WP_078491989.1.
- D-Glyceraldehyde + H+ + NADH <-> Glycerol + NAD+ in the cytosol. Alcohol dehydrogenase (glycerol) (EC 1.1.1.72), encoded by WP_033321939.1 or WP_033325090.1 or WP_033328565.1.
- ATP + Glycerol -> ADP + Glycerol 3-phosphate + H+ in the cytosol. Glycerol kinase (EC 2.7.1.30), encoded by WP_033321876.1 or WP_033323337.1.
- Glycerol 3-phosphate + H2O -> Glycerol + Phosphate in the cytosol. Glycerol-3-phosphatase (EC 3.1.3.21), encoded by WP_033319003.1.
- NAD+ + Butanol <-> Butanal + H+ + NADH in the cytosol. Alcohol dehydrogenase (butanol) (EC 1.1.1, 1.1.1.-), encoded by WP_033325090.1.
- Butanal + H2O + NAD+ -> Butyrate (n-C4:0) + 2 H+ + NADH in the cytosol. Aldehyde dehydrogenase (butanal, NAD), encoded by WP_033318485.1 or WP_033321685.1.
- H2O + NAD+ + Phenylacetaldehyde <-> 2 H+ + NADH + Phenylacetic acid in the cytosol. Aldehyde dehydrogenase (phenylacetaldehyde, NAD) (EC 1.2.1.5), encoded by WP_033323429.1 or WP_033328231.1.
- H2O + NADP+ + Propanal -> 2 H+ + NADPH + Propionate (n-C3:0) in the cytosol. Aldehyde dehydrogenase (propanal, NADP), encoded by WP_033322886.1.
- ATP + CoA + Propionate (n-C3:0) -> ADP + Phosphate + Propanoyl-CoA in the cytosol. Acetate-CoA ligase (ADP-forming) (EC 6.2.1.13), encoded by WP_033329173.1.
- Phosphate + Propanoyl-CoA -> CoA + Propanoyl phosphate in the cytosol. Phosphate acetyltransferase (EC 2.3.1.8), no gene assigned.
- ADP + Propanoyl phosphate <-> ATP + Propionate (n-C3:0) in the cytosol. Propionate kinase (EC 2.7.2.15), encoded by WP_033322385.1 or WP_051744968.1.
- Allantoate + 2 H+ + 2 H2O -> CO2 + 2 Ammonium + (-)-Ureidoglycolate in the cytosol. Allantoate amidohydrolase (EC 3.5.3.9), encoded by WP_033323210.1.
- N-Acetyl-D-mannosamine + ATP -> N-Acetyl-D-mannosamine 6-phosphate + ADP + H+ in the cytosol. N-acetyl-D-mannosamine kinase (EC 2.7.1.60), no gene assigned.
- L-Arginine + H2O -> L-Citrulline + Ammonium in the cytosol. Arginine deiminase (EC 3.5.3.6), encoded by WP_033318747.1 or WP_033325000.1.
- L-ascorbate-6-phosphate + H2O -> 3-keto-L-gulonate-6-phosphate + H+ in the cytosol. L-ascorbate 6-phosphate lactonase (EC 3.1.1.-), encoded by WP_033320255.1 or WP_033326995.1.
- 3-keto-L-gulonate-6-phosphate + H+ -> CO2 + L-Xylulose 5-phosphate in the cytosol. 3-keto-L-gulonate 6-phosphate decarboxylase (EC 4.1.1.85), no gene assigned.
- L-Xylulose 5-phosphate -> L-Ribulose 5-phosphate in the cytosol. L-xylulose 5-phosphate 3-epimerase (EC 5.1.3.22), encoded by WP_078492307.1.
- L-Ribulose 5-phosphate <-> D-Xylulose 5-phosphate in the cytosol. L-ribulose-phosphate 4-epimerase (EC 5.1.3.4), encoded by WP_051745560.1.
- H2O + 6pgg c -> D-Glucose 6-phosphate + D-Glucose in the cytosol. 6-phospho-beta-glucosidase, encoded by WP_033320844.1 or WP_033325104.1.
- H2O + Cyclic diguanosine monophosphate -> H+ + 5-Phosphoguanylyl(3->5)guanosine in the cytosol. 3,5-cyclic-nucleotide phosphodiesterase, encoded by WP_033318252.1 or WP_033319085.1 or WP_033319909.1 or WP_033325399.1 or WP_078492298.1 or WP_078492454.1.
- Cytidine + H2O -> Cytosine + D-Ribose in the cytosol. Cytidine hydrolase (EC 3.2.2.8), encoded by WP_051744551.1.
- Diacetylchitobiose-6-phosphate + H2O -> N-Acetyl-D-glucosamine + N-Acetyl-D-glucosamine 6-phosphate in the cytosol. Diacetylchitobiose-6-phosphate hydrolase, encoded by WP_033326037.1.
- 2-Dehydro-3-deoxy-D-gluconate + ATP -> 2-Dehydro-3-deoxy-D-gluconate 6-phosphate + ADP + H+ in the cytosol. 2-dehydro-3-deoxygluconokinase (EC 2.7.1.45), encoded by WP_078492518.1.
- ATP + Deoxyribose -> 2-Deoxy-D-ribose 5-phosphate + ADP + H+ in the cytosol. Deoxyribokinase (EC 2.7.1.15), encoded by WP_078491989.1.
- 2-Deoxy-D-ribose 5-phosphate -> Acetaldehyde + Glyceraldehyde 3-phosphate in the cytosol. Deoxyribose-phosphate aldolase (EC 4.1.2.4), encoded by WP_033325384.1.
- D-tartrate -> H2O + Oxaloacetate in the cytosol. D(-)-tartrate dehydratase (EC 4.2.1.81), encoded by WP_033323756.1.
- H2O + Sucrose 6-phosphate -> D-Fructose + D-Glucose 6-phosphate in the cytosol. Beta-fructofuranosidase (EC 3.2.1.26), encoded by WP_033327335.1 or WP_033329523.1.
- Formyl-CoA + Oxalate <-> Formate + Oxalyl-CoA in the cytosol. Formyl-CoA Transferase (EC 2.8.3.16), encoded by WP_051745347.1.
- ATP + D-Fructose 1-phosphate -> ADP + D-Fructose 1,6-bisphosphate + H+ in the cytosol. Fructose-1-phosphate kinase (EC 2.7.1.56), encoded by WP_033322377.1 or WP_033326889.1.
- D-Galactonate -> 2-Dehydro-3-deoxy-D-galactonate + H2O in the cytosol. Galactonate dehydratase (EC 4.2.1.6), encoded by WP_033328442.1.
- 2-Dehydro-3-deoxy-D-galactonate + ATP -> 2-Dehydro-3-deoxy-D-galactonate 6-phosphate + ADP + H+ in the cytosol. 2-dehydro-3-deoxygalactonokinase (EC 2.7.1.58), no gene assigned.
- H2O + Melibiose -> D-Galactose + D-Glucose in the cytosol. A-galactosidase (melibiose) (EC 3.2.1.22), encoded by WP_033321157.1 or WP_033329366.1.
- ATP + D-Galactose <-> ADP + Alpha-D-Galactose 1-phosphate + H+ in the cytosol. Galactokinase (EC 2.7.1.6), encoded by WP_033323088.1.
- D-Glucarate -> 5-Dehydro-4-deoxy-D-glucarate + H2O in the cytosol. Glucarate dehydratase (EC 4.2.1.40), encoded by WP_033328824.1.
- 5-Dehydro-4-deoxy-D-glucarate -> 2-Hydroxy-3-oxopropanoate + Pyruvate in the cytosol. 5-dehydro-4-deoxyglucarate aldolase (EC 4.1.2.20), encoded by WP_033319812.1.
- Hydroxypyruvate <-> 2-Hydroxy-3-oxopropanoate in the cytosol. Hydroxypyruvate isomerase (EC 5.3.1.22), encoded by WP_051745833.1.
- 2-Hydroxy-3-oxopropanoate + H+ + NADH <-> (R)-Glycerate + NAD+ in the cytosol. Tartronate semialdehyde reductase (EC 1.1.1.60), encoded by WP_033324640.1.
- Galactitol 1-phosphate + NAD+ <-> H+ + NADH + D-Tagatose 6-phosphate in the cytosol. Galactitol-1-phosphate dehydrogenase (EC 1.1.1.251, 1.1.1.), encoded by WP_033317864.1 or WP_033326441.1.
- ATP + D-Tagatose 6-phosphate -> ADP + H+ + D-Tagatose 1,6-biphosphate in the cytosol. Phosphofructokinase (EC 2.7.1.56), encoded by WP_033322377.1.
- H+ + Hydroxypyruvate + NADH -> (R)-Glycerate + NAD+ in the cytosol. Hydroxypyruvate reductase (NADH) (EC 1.1.1.81), encoded by WP_033328397.1 or WP_078491835.1.
- H+ + Hydroxypyruvate + NADPH -> (R)-Glycerate + NADP+ in the cytosol. Hydroxypyruvate reductase (NADPH) (EC 1.1.1.81), encoded by WP_078491835.1.
- 5-Dehydro-D-gluconate + H+ + NADH <-> L-Idonate + NAD+ in the cytosol. L-idonate 5-dehydrogenase (EC 1.1.1.366), encoded by WP_033328557.1.
- 5-Dehydro-D-gluconate + H+ + NADPH -> L-Idonate + NADP+ in the cytosol. L-indonate 5-dehydrogenase (NADP) (EC 1.1.1.264), encoded by WP_033328557.1.
- Myo-Inositol + NADP+ <-> H+ + NADPH + 2-Inosose in the cytosol. Ketoinositol reductase, encoded by WP_033320503.1 or WP_033325222.1.
- H2O + Lactose -> D-Galactose + D-Glucose in the cytosol. B-galactosidase (EC 3.2.1.23), encoded by WP_033321155.1 or WP_033322714.1 or WP_033324522.1 or WP_033326029.1 or WP_033327308.1 or WP_051744752.1.
- H2O + Lactose -> D-Galactose + D-Glucose in the periplasm. B-galactosidase (EC 3.2.1.23), no gene assigned.
- D-Malate + NAD+ -> CO2 + NADH + Pyruvate in the cytosol. Malate decarboxylating oxidoreductase (decarboxylating) (EC 1.1.1.83), encoded by WP_033327647.1.
- Succinyl-CoA -> (S)-Methylmalonyl-CoA in the cytosol. Methylmalonyl-CoA mutase, encoded by WP_051744598.1.
- H+ + (S)-Methylmalonyl-CoA -> CO2 + Propanoyl-CoA in the cytosol. Methylmalonyl-CoA decarboxylase (EC 4.1.1.9), no gene assigned.
- (R)-Methylmalonyl-CoA <-> (S)-Methylmalonyl-CoA in the cytosol. Methylmalonyl-CoA epimerase (EC 5.1.99.1), encoded by WP_033323912.1 or WP_033327156.1.
- Succinyl-CoA -> (R)-Methylmalonyl-CoA in the cytosol. Methylmalonyl-CoA mutase (EC 5.4.99.2), encoded by WP_051744598.1 or (WP_033325304.1 and WP_033329216.1).
- H+ + NADPH + O2 + Phenylacetyl-CoA -> H2O + NADP+ + Ring 1,2-epoxyphenylacetyl-CoA in the cytosol. Ring 1,2-phenylacetyl-CoA epoxidase (NADPH), encoded by WP_033320365.1 and WP_033320366.1 and WP_033320367.1 and WP_033320565.1 and WP_051744622.1.
- Ring 1,2-epoxyphenylacetyl-CoA <-> 2-oxepin-2(3H)-ylideneacetyl-CoA in the cytosol. Ring 1,2-epoxyphenylacetyl-CoA isomerase (oxepin-CoA forming), encoded by WP_078491923.1.
- 2-oxepin-2(3H)-ylideneacetyl-CoA + 2 H2O + NADP+ -> 3-oxo-5,6-dehydrosuberyl-CoA + 2 H+ + NADPH in the cytosol. Oxepin-CoA hydrolase/ 3-oxo-5,6-dehydrosuberyl-CoA semialdehyde dehydrogenase (NADP+), encoded by WP_051744374.1.
- 3-oxo-5,6-dehydrosuberyl-CoA + CoA -> 2,3-dehydroadipyl-CoA + Acetyl-CoA in the cytosol. 3-oxo-5,6-dehydrosuberyl-CoA thiolase (EC 2.3.1.223), encoded by WP_033327613.1 and WP_078491923.1.
- 2,3-dehydroadipyl-CoA + H2O <-> (3S)-3-Hydroxyadipyl-CoA in the cytosol. 2,3-dehydroadipyl-CoA hydratase (EC 4.2.1.17), encoded by WP_033318301.1 or WP_033325832.1.
- (3S)-3-Hydroxyadipyl-CoA + NAD+ <-> H+ + NADH + 3-Oxoadipyl-CoA in the cytosol. 3-hydroxyadipyl-CoA dehydrogenase (NAD+) (EC 1.1.1.35), encoded by WP_033320205.1.
- 2-Phosphoglycolate + H2O -> Glycolate + Phosphate in the cytosol. Phosphoglycolate phosphatase (EC 3.1.3.18), encoded by WP_033320110.1 or WP_033322475.1 or WP_051744822.1.
- Glycolate + Ubiquinone-8 -> Glyoxylate + Ubiquinol-8 in the cytosol. Glycolate oxidase, encoded by WP_033325912.1.
- Glycolate + Menaquinone 8 -> Glyoxylate + Menaquinol 8 in the cytosol. Glycolate oxidase, encoded by WP_033325912.1.
- 2-Demethylmenaquinone 8 + Glycolate -> 2-Demethylmenaquinol 8 + Glyoxylate in the cytosol. Glycolate oxidase, encoded by WP_033325912.1.
- D-Mannose 1-phosphate <-> D-Mannose 6-phosphate in the cytosol. Phosphomannomutase (EC 5.4.2.8), encoded by WP_033325245.1 or WP_033326686.1 or WP_033327117.1 or WP_033329152.1.
- H2O + D-Mannose 6-phosphate -> D-Mannose + Phosphate in the cytosol. Mannose 6-phosphate phosphatase, encoded by WP_033323991.1.
- ATP + D-Mannose -> ADP + H+ + D-Mannose 6-phosphate in the cytosol. Hexokinase (D-mannose:ATP) (EC 2.7.1.7), no gene assigned.
- L-Rhamnose <-> L-Rhamnulose in the cytosol. L-rhamnose isomerase (EC 5.3.1.14), encoded by WP_033319053.1.
- ATP + L-Rhamnulose -> ADP + H+ + L-Rhamnulose 1-phosphate in the cytosol. Rhamnulokinase (EC 2.7.1.5), encoded by WP_033319172.1.
- H2O + Sucrose -> D-Fructose + D-Glucose in the cytosol. Sucrose hydrolyzing enzyme (EC 3.2.1.48), encoded by WP_033327335.1 or WP_033327337.1.
- 2-Oxoglutarate + O2 + Taurine -> Aminoacetaldehyde + CO2 + H+ + Sulfite + Succinate in the cytosol. Taurine dioxygenase (EC 1.14.11.17), encoded by WP_033325086.1.
- UDPglucose <-> UDPgalactose in the cytosol. UDPglucose 4-epimerase (EC 5.1.3.2), encoded by WP_033318411.1 or WP_033318813.1 or WP_033319435.1 or WP_033319988.1 or WP_033320266.1 or WP_033320430.1 or WP_033323087.1 or WP_033326518.1 or WP_051745027.1.
- H2O + Uridine -> D-Ribose + Uracil in the cytosol. Uridine hydrolase (EC 3.2.2.3), encoded by WP_051744551.1.
- D-Xylose <-> D-Xylulose in the cytosol. Xylose isomerase (EC 5.3.1.5), encoded by WP_033322893.1.
- ATP + D-Xylulose -> ADP + H+ + D-Xylulose 5-phosphate in the cytosol. Xylulokinase (EC 2.7.1.17), encoded by WP_033322891.1 or WP_033328394.1 or WP_033328395.1.
- Gamma-glutamyl-gamma-butyraldehyde + H2O + NADP+ <-> Gamma-glutamyl-gamma aminobutyric acid + 2 H+ + NADPH in the cytosol. Gamma-glutamyl-gamma aminobutyric acid dehydrogenase (EC 1.2.1.-), encoded by WP_051745337.1.
- Gamma-glutamyl-gamma aminobutyric acid + H2O -> 4-Aminobutanoate + L-Glutamate in the cytosol. Gamma-glutamyl-gamma-aminobutyric acid hydrolase (EC 3.5.1.94), no gene assigned.
- ATP + L-Glutamate + Putrescine -> ADP + Gamma-glutamyl-putrescine + H+ + Phosphate in the cytosol. Gamma glutamyl putrescine synthase (EC 6.3.1.11), no gene assigned.
- Gamma-glutamyl-putrescine + H2O + O2 -> Gamma-glutamyl-gamma-butyraldehyde + Hydrogen peroxide + Ammonium in the cytosol. Gamma glutamyl putrescine oxidase, encoded by WP_033318501.1.